Sphingolipid metabolism in Linderina pennispora

Class: Lipid metabolism. Proteins placed by automatic annotation (unreviewed entries).

Other members. Genes: RPS0 (DL89DRAFT_319369, A0A1Y1WJ73)
